Organism: Campylobacter armoricus. Proteins placed by automatic annotation (unreviewed entries).

Sub-pathway: 3-deoxy-D-manno-octulosonate from D-ribulose 5-phosphate
Step 2 of 3: 3-deoxy-8-phosphooctulonate synthase (EC 2.5.1.55). Genes: kdsA (CARM_0543, A0A7L5I9N3)
  D-arabinose 5-phosphate + phosphoenolpyruvate + H2O = 3-deoxy-alpha-D-manno-2-octulosonate-8-phosphate + phosphate [RHEA:14053]

Pathway: 3-deoxy-D-manno-octulosonate biosynthesis (carbohydrate biosynthesis) in Campylobacter armoricus.
